L-ascorbate biosynthesis in Brevibacillus antibioticus

Class: Cofactor biosynthesis. Proteins placed by automatic annotation (unreviewed entries).

Other members. Genes: E8L90_25125 (A0A4U2YE69)
